Organism: Triticum turgidum
Source: MapMan bin assignment (PLAZA 5.0)

Phosphoglycolate phosphatase (3):
TRITD2Av1G209950, TRITD2Bv1G174270, TRITD5Bv1G104570

Glycolate oxidase (4):
TRITD2Av1G136220, TRITD5Av1G214990, TRITD5Bv1G211520, TRITD2Av1G261200

Aminotransferase activities (2):
TRITD2Av1G147800, TRITD7Bv1G070330

Glycine decarboxylase complex (11):
TRITD1Bv1G025160, TRITD6Bv1G182840, TRITD2Bv1G224070, TRITD6Av1G191900, TRITD6Av1G065580, TRITD1Bv1G056570, TRITD2Av1G261230, TRITD3Av1G167540, TRITD3Bv1G145850, TRITD1Av1G043470, TRITD6Bv1G070260

Serine hydroxymethyltransferase (5):
TRITD3Bv1G215340 TRITD3Av1G229290 TRITD2Bv1G232610 TRITD1Av1G140730 TRITD1Bv1G134300

Hydroxypyruvate reductase activities (13):
TRITD3Av1G064060, TRITD2Av1G008070, TRITD2Bv1G011250, TRITD3Bv1G069470, TRITD2Bv1G011090, TRITD7Av1G272600, TRITD2Bv1G011070, TRITD2Bv1G011100, TRITD4Bv1G184430, TRITD2Bv1G008870, TRITD5Av1G239080, TRITD2Av1G007890, TRITD2Av1G007910

Glycerate kinase (2):
TRITD3Av1G176860, TRITD3Bv1G158210

Glycerate:glycolate transporter (2):
TRITD1Bv1G124440, TRITD1Av1G128930

MapMan bin: Photosynthesis > photorespiration
Identifier: 1.3
Parent bin: Photosynthesis
Child terms with annotated genes: Photosynthesis > photorespiration > phosphoglycolate phosphatase (3); Photosynthesis > photorespiration > glycolate oxidase (4); Photosynthesis > photorespiration > aminotransferase activities (2); Photosynthesis > photorespiration > glycine decarboxylase complex (11); Photosynthesis > photorespiration > serine hydroxymethyltransferase (SHM) (5); Photosynthesis > photorespiration > hydroxypyruvate reductase activities (13); Photosynthesis > photorespiration > glycerate kinase (2); Photosynthesis > photorespiration > glycerate:glycolate transporter (2)
